Pathway: Xylene degradation - Gymnodinialimonas sp. 57CJ19
KEGG pathway gyj00622
Organism: Gymnodinialimonas sp. 57CJ19 (Prokaryotes > Bacteria > Alphaproteobacteria > Gymnodinialimonas)
Projected from a reference pathway through KEGG orthologs, so not all of it need apply to this organism.
Class: Metabolism > Xenobiotics biodegradation and metabolism

[Reactions]
* 4-Methylcatechol => 2-Hydroxy-5-methyl-cis,cis-muconic semialdehyde. 4-Methylcatechol + Oxygen <=> 2-Hydroxy-5-methyl-cis,cis-muconic semialdehyde (R05295, EC 1.13.11.2). Catalysed by catechol 2,3-dioxygenase: AADW23_01045.
* 2,3-Dihydroxytoluene => 2-Hydroxy-6-keto-2,4-heptadienoate. 2,3-Dihydroxytoluene + Oxygen <=> 2-Hydroxy-6-keto-2,4-heptadienoate (R04089, EC 1.13.11.2). Catalysed by catechol 2,3-dioxygenase: AADW23_01045.
